L-histidine biosynthesis in Pseudoselenomonas ruminantium

Class: Amino-acid biosynthesis. Proteins placed by automatic annotation (unreviewed entries).

Sub-pathway: L-histidine from 5-phospho-alpha-D-ribose 1-diphosphate
Step 1 of 9: ATP phosphoribosyltransferase (EC 2.4.2.17). Genes: hisG (SAMN02910323_0246, A0A1K1LNW8)
  1-(5-phospho-beta-D-ribosyl)-ATP + diphosphate = 5-phospho-alpha-D-ribose 1-diphosphate + ATP [RHEA:18473]
Step 3 of 9: phosphoribosyl-AMP cyclohydrolase (EC 3.5.4.19); phosphoribosyl-ATP diphosphatase (EC 3.6.1.31). Genes: hisI (SAMN02910323_0738, A0A1K1MCI7)
  1-(5-phospho-beta-D-ribosyl)-5'-AMP + H2O = 1-(5-phospho-beta-D-ribosyl)-5-[(5-phospho-beta-D-ribosylamino)methylideneamino]imidazole-4-carboxamide [RHEA:20049]
  1-(5-phospho-beta-D-ribosyl)-ATP + H2O = 1-(5-phospho-beta-D-ribosyl)-5'-AMP + diphosphate + H(+) [RHEA:22828]
Step 4 of 9: 1-(5-phosphoribosyl)-5-[(5-phosphoribosylamino)methylideneamino]imidazole-4-carboxamide isomerase (EC 5.3.1.16). Genes: hisA (SAMN02910323_0251, A0A1K1LP27)
  1-(5-phospho-beta-D-ribosyl)-5-[(5-phospho-beta-D-ribosylamino)methylideneamino]imidazole-4-carboxamide = 5-[(5-phospho-1-deoxy-D-ribulos-1-ylimino)methylamino]-1-(5-phospho-beta-D-ribosyl)imidazole-4-carboxamide [RHEA:15469]
Step 5 of 9: imidazole glycerol-phosphate synthase (EC 4.3.2.10). Genes: hisF (SAMN02910323_0739, A0A1K1MCK6)
  5-[(5-phospho-1-deoxy-D-ribulos-1-ylimino)methylamino]-1-(5-phospho-beta-D-ribosyl)imidazole-4-carboxamide + L-glutamine = D-erythro-1-(imidazol-4-yl)glycerol 3-phosphate + 5-amino-1-(5-phospho-beta-D-ribosyl)imidazole-4-carboxamide + L-glutamate + H(+) [RHEA:24793]
Step 5 of 9: imidazole glycerol-phosphate synthase (EC 4.3.2.10); glutaminase (EC 3.5.1.2). Genes: hisH (SAMN02910323_0250, A0A1K1LP58)
  5-[(5-phospho-1-deoxy-D-ribulos-1-ylimino)methylamino]-1-(5-phospho-beta-D-ribosyl)imidazole-4-carboxamide + L-glutamine = D-erythro-1-(imidazol-4-yl)glycerol 3-phosphate + 5-amino-1-(5-phospho-beta-D-ribosyl)imidazole-4-carboxamide + L-glutamate + H(+) [RHEA:24793]
  L-glutamine + H2O = L-glutamate + NH4(+) [RHEA:15889]
Step 6 of 9: imidazoleglycerol-phosphate dehydratase (EC 4.2.1.19). Genes: hisB (SAMN02910323_0249, A0A1K1LP44)
  D-erythro-1-(imidazol-4-yl)glycerol 3-phosphate = 3-(imidazol-4-yl)-2-oxopropyl phosphate + H2O [RHEA:11040]
Step 7 of 9: histidinol-phosphate transaminase (EC 2.6.1.9). Genes: hisC (SAMN02910323_0248, A0A1K1LNZ8)
  L-histidinol phosphate + 2-oxoglutarate = 3-(imidazol-4-yl)-2-oxopropyl phosphate + L-glutamate [RHEA:23744]
Step 8 of 9: histidinol-phosphatase (EC 3.1.3.15). Genes: SAMN02910323_1242 (A0A1K1N7P9), SAMN02910323_1835 (A0A1K1P6R7)
  L-histidinol phosphate + H2O = L-histidinol + phosphate [RHEA:14465]
Step 9 of 9: histidinol dehydrogenase (EC 1.1.1.23). Genes: hisD (SAMN02910323_0247, A0A1K1LNX6)
  L-histidinol + 2 NAD(+) + H2O = L-histidine + 2 NADH + 3 H(+) [RHEA:20641]

Not placed at a step:
Other members. Genes: hisZ (SAMN02910323_0244, A0A1K1LNW5)
